EMBL GEMs Pelosinus fermentans JBW45: Fatty acid activation
Organism: Pelosinus fermentans JBW45
6 reactions and 5 genes.
The model file names no subsystems; reactions are grouped by the subsystem or pathway that their identifiers have in BiGG, VMH, KEGG or MetaCyc, so a group may be only a fragment of its pathway.

1. Fatty acid  CoA ligase  hexadecanoate, EC 6.2.1.3
   ATP + CoA + Hexadecanoate (n-C16:0) → AMP + Palmitoyl-CoA (n-C16:0CoA) + Diphosphate  (cytosol)
   Genes: WP_007953717.1 or WP_007954883.1 or WP_007955344.1 or WP_007957047.1 or WP_036680337.1

2. Fatty acid  CoA ligase  hexadecenoate
   ATP + CoA + Hexadecenoate (n-C16:1) → AMP + Hexadecenoyl-CoA (n-C16:1CoA) + Diphosphate  (cytosol)
   Genes: WP_007953717.1 or WP_007954883.1 or WP_007955344.1 or WP_007957047.1 or WP_036680337.1

3. Fatty acid  CoA ligase  octadecanoate, EC 6.2.1.3
   ATP + CoA + Octadecanoate (n-C18:0) → AMP + Diphosphate + Stearoyl-CoA (n-C18:0CoA)  (cytosol)
   Genes: WP_007954883.1

4. Fatty acid  CoA ligase  octadecenoate
   ATP + CoA + Octadecenoate (n-C18:1) → AMP + Octadecenoyl-CoA (n-C18:1CoA) + Diphosphate  (cytosol)
   Genes: WP_007953717.1 or WP_007954883.1 or WP_007955344.1 or WP_007957047.1 or WP_036680337.1

5. Fatty-acid--CoA ligase
   ATP + CoA + Arachidic acid → AMP + Diphosphate + Arachidyl coenzyme A  (cytosol)
   Genes: WP_007954883.1

6. Fatty-acid--CoA ligase (octanoate), EC 6.2.1.3
   ATP + CoA + Octanoate (n-C8:0) → AMP + Octanoyl-CoA (n-C8:0CoA) + Diphosphate  (cytosol)
   Genes: WP_007954883.1

Genes: WP_007953717.1, WP_007954883.1, WP_007955344.1, WP_007957047.1, WP_036680337.1